# DNA damage response > base excision repair (BER) > bifunctional DNA glycosylase/lyase (ROS1)

Organism: Asparagus officinalis
Source: MapMan bin assignment (PLAZA 5.0)

Genes assigned to this bin (3):
- evm.TU.AsparagusV1_04.66.V1.1
- evm.TU.AsparagusV1_04.960.V1.1
- evm.TU.AsparagusV1_10.1515.V1.1

Identifier: 14.5.4
Parent bin: DNA damage response > base excision repair (BER)
